Cytoskeleton organisation > actin and tubulin folding > post-CCT Tubulin folding pathway > tubulin folding cofactor (ARL2)
Glycine max, MapMan bin assignment (PLAZA 5.0)

Identifier: 20.3.3.2
Parent bin: Cytoskeleton organisation > actin and tubulin folding > post-CCT Tubulin folding pathway

Genes assigned to this bin (2):
- LOC100805880 (ADP-ribosylation factor-like protein 2)
- LOC100305563 (ADP-ribosylation factor-like protein)
